Pyridoxal 5'-phosphate biosynthesis in Kribbella steppae

Class: Cofactor biosynthesis. Proteins placed by automatic annotation (unreviewed entries).

Member: pyridoxal 5'-phosphate synthase (glutamine hydrolyzing) (EC 4.3.3.6). Genes: pdxS (EV652_104291, A0A4R2HRU1)
  aldehydo-D-ribose 5-phosphate + D-glyceraldehyde 3-phosphate + L-glutamine = pyridoxal 5'-phosphate + L-glutamate + phosphate + 3 H2O + H(+) [RHEA:31507]
Member: pyridoxal 5'-phosphate synthase (glutamine hydrolyzing) (EC 4.3.3.6); glutaminase (EC 3.5.1.2). Genes: pdxT (EV652_104289, A0A4R2HNB1)
  aldehydo-D-ribose 5-phosphate + D-glyceraldehyde 3-phosphate + L-glutamine = pyridoxal 5'-phosphate + L-glutamate + phosphate + 3 H2O + H(+) [RHEA:31507]
  L-glutamine + H2O = L-glutamate + NH4(+) [RHEA:15889]
